Siroheme biosynthesis in Nocardioides aurantiacus

Class: Porphyrin-containing compound metabolism. Proteins placed by automatic annotation (unreviewed entries).

Sub-pathway: sirohydrochlorin from precorrin-2
Step 1 of 1: precorrin-2 dehydrogenase (EC 1.3.1.76). Genes: EDD33_1528 (A0A3N2CT15)
  precorrin-2 + NAD(+) = sirohydrochlorin + NADH + 2 H(+) [RHEA:15613]
